Organism: Psychrobacillus lasiicapitis. Proteins placed by automatic annotation (unreviewed entries).

Member. Genes: qoxB (FG382_18900, A0A544SX70)
  2 a quinol + O2 = 2 a quinone + 2 H2O [RHEA:55376]

Pathway: oxidative phosphorylation (energy metabolism) in Psychrobacillus lasiicapitis.
